A KEGG organism pathway
Organism: Companilactobacillus alimentarius (Prokaryotes > Bacteria > Bacilli > Companilactobacillus)
The steps and any description are KEGG's general ones. This genome's genes are matched to them by orthology.

Reactions
- 2-Hydroxymuconate <=> gamma-Oxalocrotonate (R03966, EC 5.3.2.6). Catalysed by 4-oxalocrotonate tautomerase: LA20249_03120.
- 2-Carboxy-2,5-dihydro-5-oxofuran-2-acetate <=> 2-Oxo-2,3-dihydrofuran-5-acetate. 2-Carboxy-2,5-dihydro-5-oxofuran-2-acetate <=> 2-Oxo-2,3-dihydrofuran-5-acetate + CO2 (R03470, EC 4.1.1.44). Catalysed by 4-carboxymuconolactone decarboxylase: LA20249_09020, LA20249_09875.
- Acetoacetyl-CoA => Acetyl-CoA. 2 Acetyl-CoA <=> CoA + Acetoacetyl-CoA (R00238, EC 2.3.1.9). Catalysed by acetyl-CoA C-acetyltransferase: LA20249_05670.

Compounds on the reference map, across all species
Pyruvate; Acetyl-CoA; Oxaloacetate; Acetaldehyde; Catechol; Succinyl-CoA; Phenol; 4-Hydroxybenzoate; Benzoate; 2,3-Dihydroxybenzoate; 3,4-Dihydroxybenzoate; Acetoacetyl-CoA; Benzoyl-CoA; Glutaryl-CoA; Hydroquinone; 3-Hydroxybenzoate; 2-Hydroxy-2,4-pentadienoate; 2,5-Dihydroxybenzoate; 2-Hydroxymuconate semialdehyde; 3-Oxoadipate; Crotonoyl-CoA; Pimeloyl-CoA; (S)-3-Hydroxybutanoyl-CoA; 3-Carboxy-cis,cis-muconate; 2-Carboxy-2,5-dihydro-5-oxofuran-2-acetate; Benzene; Resorcinol; 2-Maleylacetate; 3-Oxoadipyl-CoA; Glutaconyl-1-CoA; cis,cis-Muconate; 2-Hydroxymuconate; 4-Methoxybenzoate; Benzene-1,2,4-triol; 4-Hydroxybenzoyl-CoA; gamma-Oxalocrotonate; 2-Oxo-2,3-dihydrofuran-5-acetate; 4-Hydroxy-2-oxopentanoate; 2-Pyrone-4,6-dicarboxylate; 3-Hydroxy-cis,cis-muconate; 4-Oxocyclohexanecarboxylate; cis-1,2-Dihydrobenzene-1,2-diol; 4-Carboxy-4-hydroxy-2-oxoadipate; (1E,3E)-4-Hydroxybuta-1,3-diene-1,2,4-tricarboxylate; trans-4-Hydroxycyclohexanecarboxylate; (1E)-4-Oxobut-1-ene-1,2,4-tricarboxylate; 3-Carboxy-2-hydroxymuconate semialdehyde; 4-Carboxy-2-hydroxymuconate semialdehyde; 3-Carboxy-2,5-dihydro-5-oxofuran-2-acetate; 2-Hydroxy-2-hydropyrone-4,6-dicarboxylate; Parapyruvate; 4-Methylene-2-oxoglutarate; (1R,6S)-1,6-Dihydroxycyclohexa-2,4-diene-1-carboxylate; Cyclohexa-1,5-diene-1-carbonyl-CoA; 2-Aminobenzenesulfonate; 3-Sulfocatechol; 3-Hydroxypimeloyl-CoA; 3-Oxopimeloyl-CoA; 6-Carboxyhex-2-enoyl-CoA; 6-Hydroxycyclohex-1-ene-1-carbonyl-CoA; Cyclohexa-2,5-diene-1-carbonyl-CoA; Cyclohexa-1,4-diene-1-carbonyl-CoA; Cyclohex-1-ene-1-carbonyl-CoA; 2-Hydroxycyclohexane-1-carbonyl-CoA; 2-Oxocyclohexane-1-carbonyl-CoA; 6-Oxocyclohex-1-ene-1-carbonyl-CoA; Cyclohexane-1-carboxylate; Cyclohexane-1-carbonyl-CoA; 5-Carboxy-2-pentenoyl-CoA; (S)-5-Oxo-2,5-dihydrofuran-2-acetate; 3,4-Didehydroadipyl-CoA; 3,4-Didehydroadipyl-CoA semialdehyde; 2,3-Epoxy-2,3-dihydrobenzoyl-CoA; 2,6-Dihydroxybenzoate; cis-4-Hydroxycyclohexane-1-carboxylate; 4-Oxocyclohex-2-ene-1-carboxylate; 4-Oxocyclohex-2,5-dienecarboxylate

Name of this pathway: Benzoate degradation - Companilactobacillus alimentarius
KEGG pathway lali00362
Class: Metabolism > Xenobiotics biodegradation and metabolism

Related pathways
- Glycolysis / Gluconeogenesis; Citrate cycle (TCA cycle); Tyrosine metabolism; Aminobenzoate degradation; Folate biosynthesis
